Streptococcus pneumoniae D39: enzymatic reactions outside pathways, EC 5.3

Source: SPNE373153Cyc

Reactions:
- D-glucose 6-phosphate <=> D-fructose 6-phosphate (EC 5.3.1.9; RXN-13720)
   enzyme: glucose-6-phosphate isomerase, encoded by pgi (SPD_1897); located in cytoplasm
- α-D-glucose 6-phosphate <=> D-fructose 6-phosphate (EC 5.3.1.9; RXN-6182)
   enzyme: glucose-6-phosphate isomerase, encoded by pgi (SPD_1897); located in cytoplasm
